Organism: Acer truncatum
Source: MapMan bin assignment (PLAZA 5.0)

Genes assigned to this bin (2):
- Atru.chr4.1467
- Atru.chr4.1493

MapMan bin: RNA processing > pre-mRNA splicing > U2-type-intron-specific major spliceosome > U5 small nuclear ribonucleoprotein particle (snRNP) > protein factor (snRNP40/U5-40kDa)
Identifier: 16.2.1.4.3
Parent bin: RNA processing > pre-mRNA splicing > U2-type-intron-specific major spliceosome > U5 small nuclear ribonucleoprotein particle (snRNP)
